Organism: Solanum lycopersicum
Source: MapMan bin assignment (PLAZA 5.0)

Genes assigned to this bin (1):
- LOC101256544 (dephospho-CoA kinase)

MapMan bin: Coenzyme metabolism > coenzyme A biosynthesis > dephospho-coenzyme A kinase
Identifier: 7.4.6
Parent bin: Coenzyme metabolism > coenzyme A biosynthesis
